Organism: Triticum turgidum
Source: MapMan bin assignment (PLAZA 5.0) (part 3 of 3)

EC_2 transferases, continued:
TRITD5Bv1G015740, TRITD5Bv1G019270, TRITD5Bv1G023640, TRITD5Bv1G023660, TRITD5Bv1G023680, TRITD5Bv1G023770, TRITD5Bv1G024270, TRITD5Bv1G027080, TRITD5Bv1G028120, TRITD5Bv1G030630, TRITD5Bv1G035550, TRITD5Bv1G040940, TRITD5Bv1G051820, TRITD5Bv1G069850, TRITD5Bv1G074810, TRITD5Bv1G079690, TRITD5Bv1G082010, TRITD5Bv1G083150, TRITD5Bv1G086260, TRITD5Bv1G086650, TRITD5Bv1G088750, TRITD5Bv1G093730, TRITD5Bv1G095370, TRITD5Bv1G099530, TRITD5Bv1G113070,
TRITD5Bv1G113170, TRITD5Bv1G113990, TRITD5Bv1G114340, TRITD5Bv1G114890, TRITD5Bv1G114900, TRITD5Bv1G114940, TRITD5Bv1G114980, TRITD5Bv1G115100, TRITD5Bv1G116660, TRITD5Bv1G119830, TRITD5Bv1G120400, TRITD5Bv1G123390, TRITD5Bv1G123710, TRITD5Bv1G125410, TRITD5Bv1G127200, TRITD5Bv1G128050, TRITD5Bv1G132180, TRITD5Bv1G132500, TRITD5Bv1G136210, TRITD5Bv1G138040, TRITD5Bv1G139290, TRITD5Bv1G140600, TRITD5Bv1G142000, TRITD5Bv1G142010, TRITD5Bv1G143750,
TRITD5Bv1G143800, TRITD5Bv1G144690, TRITD5Bv1G144860, TRITD5Bv1G145650, TRITD5Bv1G153210, TRITD5Bv1G155260, TRITD5Bv1G157480, TRITD5Bv1G158040, TRITD5Bv1G162480, TRITD5Bv1G162550, TRITD5Bv1G164340, TRITD5Bv1G165880, TRITD5Bv1G168420, TRITD5Bv1G168450, TRITD5Bv1G170730, TRITD5Bv1G172360, TRITD5Bv1G172970, TRITD5Bv1G173280, TRITD5Bv1G176470, TRITD5Bv1G177400, TRITD5Bv1G177430, TRITD5Bv1G177440, TRITD5Bv1G179130, TRITD5Bv1G183000, TRITD5Bv1G183720,
TRITD5Bv1G183830, TRITD5Bv1G183910, TRITD5Bv1G184080, TRITD5Bv1G185110, TRITD5Bv1G188710, TRITD5Bv1G188740, TRITD5Bv1G195610, TRITD5Bv1G197220, TRITD5Bv1G197710, TRITD5Bv1G199150, TRITD5Bv1G199280, TRITD5Bv1G199490, TRITD5Bv1G201270, TRITD5Bv1G201300, TRITD5Bv1G201310, TRITD5Bv1G201320, TRITD5Bv1G201330, TRITD5Bv1G201360, TRITD5Bv1G201530, TRITD5Bv1G201680, TRITD5Bv1G203160, TRITD5Bv1G209510, TRITD5Bv1G214130, TRITD5Bv1G214720, TRITD5Bv1G214910,
TRITD5Bv1G214930, TRITD5Bv1G215890, TRITD5Bv1G218480, TRITD5Bv1G221480, TRITD5Bv1G221990, TRITD5Bv1G223180, TRITD5Bv1G223750, TRITD5Bv1G226370, TRITD5Bv1G226480, TRITD5Bv1G226980, TRITD5Bv1G226990, TRITD5Bv1G227050, TRITD5Bv1G227070, TRITD5Bv1G227090, TRITD5Bv1G227140, TRITD5Bv1G227160, TRITD5Bv1G231010, TRITD5Bv1G233130, TRITD5Bv1G233140, TRITD5Bv1G234740, TRITD5Bv1G235040, TRITD5Bv1G235050, TRITD5Bv1G235250, TRITD5Bv1G236470, TRITD5Bv1G240800,
TRITD5Bv1G241710, TRITD5Bv1G242330, TRITD5Bv1G242510, TRITD5Bv1G242600, TRITD5Bv1G242970, TRITD5Bv1G242980, TRITD5Bv1G243140, TRITD5Bv1G243400, TRITD5Bv1G245080, TRITD5Bv1G245140, TRITD5Bv1G246370, TRITD5Bv1G246380, TRITD5Bv1G246400, TRITD5Bv1G246410, TRITD5Bv1G247610, TRITD5Bv1G247630, TRITD5Bv1G248060, TRITD5Bv1G248090, TRITD5Bv1G248390, TRITD5Bv1G248400, TRITD5Bv1G250290, TRITD5Bv1G252430, TRITD6Av1G001100, TRITD6Av1G001450, TRITD6Av1G001460,
TRITD6Av1G002580, TRITD6Av1G002620, TRITD6Av1G002640, TRITD6Av1G002930, TRITD6Av1G002940, TRITD6Av1G003610, TRITD6Av1G003680, TRITD6Av1G003710, TRITD6Av1G003730, TRITD6Av1G003780, TRITD6Av1G003990, TRITD6Av1G006920, TRITD6Av1G006960, TRITD6Av1G006980, TRITD6Av1G007000, TRITD6Av1G007170, TRITD6Av1G007950, TRITD6Av1G010320, TRITD6Av1G010420, TRITD6Av1G010510, TRITD6Av1G011020, TRITD6Av1G011720, TRITD6Av1G013160, TRITD6Av1G013190, TRITD6Av1G020010,
TRITD6Av1G020060, TRITD6Av1G023060, TRITD6Av1G023100, TRITD6Av1G030400, TRITD6Av1G031220, TRITD6Av1G036820, TRITD6Av1G039530, TRITD6Av1G039580, TRITD6Av1G039610, TRITD6Av1G041260, TRITD6Av1G043340, TRITD6Av1G043370, TRITD6Av1G044200, TRITD6Av1G045310, TRITD6Av1G058750, TRITD6Av1G065920, TRITD6Av1G066960, TRITD6Av1G066990, TRITD6Av1G073760, TRITD6Av1G074730, TRITD6Av1G076780, TRITD6Av1G079570, TRITD6Av1G083930, TRITD6Av1G084590, TRITD6Av1G084810,
TRITD6Av1G123710, TRITD6Av1G129480, TRITD6Av1G134600, TRITD6Av1G135300, TRITD6Av1G139780, TRITD6Av1G149900, TRITD6Av1G151960, TRITD6Av1G155510, TRITD6Av1G155620, TRITD6Av1G156120, TRITD6Av1G156550, TRITD6Av1G156570, TRITD6Av1G158510, TRITD6Av1G167020, TRITD6Av1G169510, TRITD6Av1G171030, TRITD6Av1G171220, TRITD6Av1G173820, TRITD6Av1G174710, TRITD6Av1G180330, TRITD6Av1G182730, TRITD6Av1G185210, TRITD6Av1G194030, TRITD6Av1G194070, TRITD6Av1G194310,
TRITD6Av1G197220, TRITD6Av1G197350, TRITD6Av1G198930, TRITD6Av1G198950, TRITD6Av1G201010, TRITD6Av1G201310, TRITD6Av1G202590, TRITD6Av1G202710, TRITD6Av1G205070, TRITD6Av1G206220, TRITD6Av1G207690, TRITD6Av1G208860, TRITD6Av1G210310, TRITD6Av1G211830, TRITD6Av1G212850, TRITD6Av1G213130, TRITD6Av1G213650, TRITD6Av1G215730, TRITD6Av1G215950, TRITD6Av1G217090, TRITD6Av1G218500, TRITD6Av1G219240, TRITD6Av1G219700, TRITD6Av1G220800, TRITD6Av1G221810,
TRITD6Av1G221850, TRITD6Av1G223670, TRITD6Bv1G000090, TRITD6Bv1G000160, TRITD6Bv1G000260, TRITD6Bv1G001030, TRITD6Bv1G001040, TRITD6Bv1G001500, TRITD6Bv1G001640, TRITD6Bv1G001890, TRITD6Bv1G003140, TRITD6Bv1G003860, TRITD6Bv1G003870, TRITD6Bv1G003880, TRITD6Bv1G004370, TRITD6Bv1G004380, TRITD6Bv1G004540, TRITD6Bv1G004680, TRITD6Bv1G005570, TRITD6Bv1G010150, TRITD6Bv1G010160, TRITD6Bv1G010280, TRITD6Bv1G010350, TRITD6Bv1G012430, TRITD6Bv1G012600,
TRITD6Bv1G012610, TRITD6Bv1G012630, TRITD6Bv1G012640, TRITD6Bv1G015290, TRITD6Bv1G015390, TRITD6Bv1G015420, TRITD6Bv1G015480, TRITD6Bv1G015510, TRITD6Bv1G015630, TRITD6Bv1G015780, TRITD6Bv1G019890, TRITD6Bv1G019950, TRITD6Bv1G021830, TRITD6Bv1G022160, TRITD6Bv1G029840, TRITD6Bv1G030090, TRITD6Bv1G030110, TRITD6Bv1G032210, TRITD6Bv1G032260, TRITD6Bv1G043800, TRITD6Bv1G045250, TRITD6Bv1G049690, TRITD6Bv1G052180, TRITD6Bv1G052260, TRITD6Bv1G052330,
TRITD6Bv1G055760, TRITD6Bv1G055770, TRITD6Bv1G058160, TRITD6Bv1G058170, TRITD6Bv1G067710, TRITD6Bv1G069630, TRITD6Bv1G070460, TRITD6Bv1G071160, TRITD6Bv1G074880, TRITD6Bv1G079760, TRITD6Bv1G084400, TRITD6Bv1G085880, TRITD6Bv1G087390, TRITD6Bv1G087670, TRITD6Bv1G094920, TRITD6Bv1G094940, TRITD6Bv1G116510, TRITD6Bv1G120240, TRITD6Bv1G122320, TRITD6Bv1G127820, TRITD6Bv1G128220, TRITD6Bv1G129780, TRITD6Bv1G136980, TRITD6Bv1G138480, TRITD6Bv1G141420,
TRITD6Bv1G142200, TRITD6Bv1G152180, TRITD6Bv1G155540, TRITD6Bv1G158060, TRITD6Bv1G161420, TRITD6Bv1G163030, TRITD6Bv1G169190, TRITD6Bv1G171110, TRITD6Bv1G172210, TRITD6Bv1G174380, TRITD6Bv1G186300, TRITD6Bv1G186330, TRITD6Bv1G186400, TRITD6Bv1G186410, TRITD6Bv1G188580, TRITD6Bv1G188650, TRITD6Bv1G188660, TRITD6Bv1G191360, TRITD6Bv1G193590, TRITD6Bv1G193680, TRITD6Bv1G196180, TRITD6Bv1G196780, TRITD6Bv1G197500, TRITD6Bv1G197580, TRITD6Bv1G200190,
TRITD6Bv1G200380, TRITD6Bv1G202150, TRITD6Bv1G204440, TRITD6Bv1G204670, TRITD6Bv1G205060, TRITD6Bv1G210060, TRITD6Bv1G211770, TRITD6Bv1G214690, TRITD6Bv1G215250, TRITD6Bv1G216190, TRITD6Bv1G218250, TRITD6Bv1G218750, TRITD6Bv1G218760, TRITD6Bv1G218780, TRITD6Bv1G219150, TRITD6Bv1G221730, TRITD6Bv1G224070, TRITD6Bv1G224320, TRITD6Bv1G225390, TRITD6Bv1G225460, TRITD6Bv1G225470, TRITD6Bv1G225690, TRITD6Bv1G225760, TRITD6Bv1G226220, TRITD6Bv1G229190,
TRITD7Av1G000040, TRITD7Av1G000390, TRITD7Av1G000470, TRITD7Av1G000830, TRITD7Av1G000940, TRITD7Av1G002180, TRITD7Av1G002270, TRITD7Av1G002340, TRITD7Av1G002370, TRITD7Av1G002380, TRITD7Av1G002390, TRITD7Av1G002510, TRITD7Av1G002610, TRITD7Av1G002660, TRITD7Av1G004450, TRITD7Av1G004650, TRITD7Av1G004770, TRITD7Av1G007020, TRITD7Av1G009280, TRITD7Av1G010110, TRITD7Av1G010280, TRITD7Av1G010610, TRITD7Av1G013470, TRITD7Av1G013500, TRITD7Av1G013510,
TRITD7Av1G013780, TRITD7Av1G013810, TRITD7Av1G014310, TRITD7Av1G018760, TRITD7Av1G019130, TRITD7Av1G021470, TRITD7Av1G022800, TRITD7Av1G023180, TRITD7Av1G023800, TRITD7Av1G023880, TRITD7Av1G024440, TRITD7Av1G024820, TRITD7Av1G024870, TRITD7Av1G025110, TRITD7Av1G026430, TRITD7Av1G027290, TRITD7Av1G027410, TRITD7Av1G030030, TRITD7Av1G030120, TRITD7Av1G030420, TRITD7Av1G030560, TRITD7Av1G030570, TRITD7Av1G030900, TRITD7Av1G030940, TRITD7Av1G032380,
TRITD7Av1G035190, TRITD7Av1G035470, TRITD7Av1G036180, TRITD7Av1G036210, TRITD7Av1G037610, TRITD7Av1G038000, TRITD7Av1G038700, TRITD7Av1G043060, TRITD7Av1G044550, TRITD7Av1G046080, TRITD7Av1G046190, TRITD7Av1G046800, TRITD7Av1G046820, TRITD7Av1G046900, TRITD7Av1G047630, TRITD7Av1G051300, TRITD7Av1G054200, TRITD7Av1G054330, TRITD7Av1G054360, TRITD7Av1G055370, TRITD7Av1G057440, TRITD7Av1G057870, TRITD7Av1G062580, TRITD7Av1G065030, TRITD7Av1G066320,
TRITD7Av1G068220, TRITD7Av1G069240, TRITD7Av1G073230, TRITD7Av1G073280, TRITD7Av1G077830, TRITD7Av1G080400, TRITD7Av1G080520, TRITD7Av1G080640, TRITD7Av1G081020, TRITD7Av1G082540, TRITD7Av1G083120, TRITD7Av1G083170, TRITD7Av1G086030, TRITD7Av1G094760, TRITD7Av1G094880, TRITD7Av1G095000, TRITD7Av1G095650, TRITD7Av1G097280, TRITD7Av1G120050, TRITD7Av1G139540, TRITD7Av1G149300, TRITD7Av1G155120, TRITD7Av1G157540, TRITD7Av1G157850, TRITD7Av1G160030,
TRITD7Av1G162490, TRITD7Av1G164720, TRITD7Av1G164730, TRITD7Av1G165330, TRITD7Av1G167770, TRITD7Av1G174890, TRITD7Av1G176280, TRITD7Av1G176870, TRITD7Av1G177220, TRITD7Av1G177230, TRITD7Av1G177910, TRITD7Av1G177920, TRITD7Av1G184800, TRITD7Av1G185980, TRITD7Av1G187780, TRITD7Av1G189080, TRITD7Av1G190510, TRITD7Av1G195250, TRITD7Av1G196050, TRITD7Av1G196870, TRITD7Av1G198040, TRITD7Av1G198160, TRITD7Av1G198480, TRITD7Av1G198600, TRITD7Av1G199260,
TRITD7Av1G199880, TRITD7Av1G200000, TRITD7Av1G200130, TRITD7Av1G200230, TRITD7Av1G205110, TRITD7Av1G206040, TRITD7Av1G206050, TRITD7Av1G213120, TRITD7Av1G215810, TRITD7Av1G215930, TRITD7Av1G216600, TRITD7Av1G223230, TRITD7Av1G223310, TRITD7Av1G223360, TRITD7Av1G226690, TRITD7Av1G227470, TRITD7Av1G228910, TRITD7Av1G228930, TRITD7Av1G229850, TRITD7Av1G229860, TRITD7Av1G230010, TRITD7Av1G230170, TRITD7Av1G230180, TRITD7Av1G230220, TRITD7Av1G230230,
TRITD7Av1G230400, TRITD7Av1G232170, TRITD7Av1G232530, TRITD7Av1G232550, TRITD7Av1G232570, TRITD7Av1G232580, TRITD7Av1G232590, TRITD7Av1G232810, TRITD7Av1G233010, TRITD7Av1G233280, TRITD7Av1G235940, TRITD7Av1G238790, TRITD7Av1G240290, TRITD7Av1G243600, TRITD7Av1G243660, TRITD7Av1G243720, TRITD7Av1G243850, TRITD7Av1G245600, TRITD7Av1G245780, TRITD7Av1G246930, TRITD7Av1G249620, TRITD7Av1G251010, TRITD7Av1G251110, TRITD7Av1G251840, TRITD7Av1G251860,
TRITD7Av1G252150, TRITD7Av1G254540, TRITD7Av1G256400, TRITD7Av1G257700, TRITD7Av1G257740, TRITD7Av1G263050, TRITD7Av1G263160, TRITD7Av1G263950, TRITD7Av1G264160, TRITD7Av1G266000, TRITD7Av1G269840, TRITD7Av1G270910, TRITD7Av1G270980, TRITD7Av1G271320, TRITD7Av1G272230, TRITD7Av1G272660, TRITD7Av1G272870, TRITD7Av1G273380, TRITD7Av1G273640, TRITD7Av1G273800, TRITD7Av1G274570, TRITD7Av1G274720, TRITD7Av1G275630, TRITD7Av1G276330, TRITD7Av1G278680,
TRITD7Av1G279770, TRITD7Av1G280520, TRITD7Av1G280800, TRITD7Bv1G001600, TRITD7Bv1G002980, TRITD7Bv1G005150, TRITD7Bv1G011340, TRITD7Bv1G014330, TRITD7Bv1G016810, TRITD7Bv1G018290, TRITD7Bv1G020480, TRITD7Bv1G020780, TRITD7Bv1G020800, TRITD7Bv1G020960, TRITD7Bv1G021480, TRITD7Bv1G021520, TRITD7Bv1G021530, TRITD7Bv1G023580, TRITD7Bv1G025700, TRITD7Bv1G026650, TRITD7Bv1G027430, TRITD7Bv1G029960, TRITD7Bv1G029990, TRITD7Bv1G034260, TRITD7Bv1G039240,
TRITD7Bv1G041450, TRITD7Bv1G042250, TRITD7Bv1G042330, TRITD7Bv1G042450, TRITD7Bv1G042480, TRITD7Bv1G043510, TRITD7Bv1G044970, TRITD7Bv1G045000, TRITD7Bv1G048640, TRITD7Bv1G048820, TRITD7Bv1G048860, TRITD7Bv1G050030, TRITD7Bv1G055460, TRITD7Bv1G056080, TRITD7Bv1G057430, TRITD7Bv1G058130, TRITD7Bv1G060670, TRITD7Bv1G064750, TRITD7Bv1G065470, TRITD7Bv1G065610, TRITD7Bv1G066450, TRITD7Bv1G070790, TRITD7Bv1G070820, TRITD7Bv1G080620, TRITD7Bv1G080680,
TRITD7Bv1G094710, TRITD7Bv1G101330, TRITD7Bv1G114750, TRITD7Bv1G116490, TRITD7Bv1G116690, TRITD7Bv1G119890, TRITD7Bv1G123360, TRITD7Bv1G123420, TRITD7Bv1G125020, TRITD7Bv1G125070, TRITD7Bv1G126010, TRITD7Bv1G131720, TRITD7Bv1G133290, TRITD7Bv1G134750, TRITD7Bv1G136030, TRITD7Bv1G138110, TRITD7Bv1G138820, TRITD7Bv1G139850, TRITD7Bv1G139900, TRITD7Bv1G145920, TRITD7Bv1G146090, TRITD7Bv1G146360, TRITD7Bv1G146380, TRITD7Bv1G146440, TRITD7Bv1G146800,
TRITD7Bv1G149450, TRITD7Bv1G150470, TRITD7Bv1G159120, TRITD7Bv1G162070, TRITD7Bv1G162520, TRITD7Bv1G164700, TRITD7Bv1G165040, TRITD7Bv1G165600, TRITD7Bv1G171340, TRITD7Bv1G171390, TRITD7Bv1G175690, TRITD7Bv1G176520, TRITD7Bv1G177140, TRITD7Bv1G179090, TRITD7Bv1G179460, TRITD7Bv1G179510, TRITD7Bv1G179520, TRITD7Bv1G179540, TRITD7Bv1G179620, TRITD7Bv1G179680, TRITD7Bv1G179700, TRITD7Bv1G179950, TRITD7Bv1G181750, TRITD7Bv1G182530, TRITD7Bv1G182690,
TRITD7Bv1G187570, TRITD7Bv1G187580, TRITD7Bv1G189590, TRITD7Bv1G189620, TRITD7Bv1G192040, TRITD7Bv1G192060, TRITD7Bv1G192070, TRITD7Bv1G192180, TRITD7Bv1G192230, TRITD7Bv1G192260, TRITD7Bv1G192340, TRITD7Bv1G193870, TRITD7Bv1G193880, TRITD7Bv1G194010, TRITD7Bv1G194820, TRITD7Bv1G195250, TRITD7Bv1G198010, TRITD7Bv1G199100, TRITD7Bv1G200390, TRITD7Bv1G200650, TRITD7Bv1G200690, TRITD7Bv1G204840, TRITD7Bv1G206480, TRITD7Bv1G207970, TRITD7Bv1G213190,
TRITD7Bv1G213980, TRITD7Bv1G217350, TRITD7Bv1G218210, TRITD7Bv1G218340, TRITD7Bv1G218370, TRITD7Bv1G223320, TRITD7Bv1G223480, TRITD7Bv1G224050, TRITD7Bv1G225000, TRITD7Bv1G225770, TRITD7Bv1G227440, TRITD7Bv1G227620, TRITD7Bv1G227750, TRITD7Bv1G229490, TRITD7Bv1G231410, TRITD7Bv1G231810, TRITD7Bv1G231830, TRITD7Bv1G232230, TRITD7Bv1G233070, TRITD7Bv1G234000, TRITD7Bv1G234610

EC_3 hydrolases (523):
TRITD2Av1G239110 TRITD6Bv1G073530 TRITD3Av1G265550 TRITD2Av1G273710 TRITD2Bv1G245070 TRITD2Bv1G162490 TRITD3Bv1G010100 TRITD6Av1G007580 TRITD3Av1G237730 TRITD3Av1G273830 TRITD7Bv1G157790 TRITD7Av1G117840 TRITD4Av1G258660 TRITD4Av1G023460 TRITD3Bv1G259180 TRITD5Av1G126710 TRITD3Bv1G269080 TRITD6Av1G008940 TRITD6Bv1G009100 TRITD3Bv1G259760 TRITD4Bv1G073250 TRITD7Bv1G079680 TRITD1Bv1G136540 TRITD2Bv1G258490 TRITD2Av1G034210
TRITD3Bv1G258050 TRITD2Av1G239260 TRITD3Av1G229440 TRITD4Av1G243850 TRITD3Av1G265430 TRITD7Bv1G068280 TRITD2Bv1G135890 TRITD4Bv1G061880 TRITD5Av1G195810 TRITD1Bv1G024490 TRITD3Bv1G259510 TRITD1Av1G187230 TRITD4Bv1G151190 TRITD6Av1G021640 TRITD1Av1G172020 TRITD2Bv1G256290 TRITD4Av1G221610 TRITD4Bv1G118640 TRITD3Bv1G259530 TRITD7Bv1G067030 TRITD4Bv1G004080 TRITD2Av1G246910 TRITD1Av1G223040 TRITD1Av1G006070 TRITD6Av1G203530
TRITD3Av1G055900 TRITD7Bv1G085260 TRITD1Av1G173190 TRITD3Bv1G001070 TRITD2Av1G287460 TRITD5Bv1G162770 TRITD5Bv1G162760 TRITD1Bv1G106830 TRITD2Bv1G205050 TRITD6Bv1G202500 TRITD1Bv1G157380 TRITD4Bv1G198110 TRITD5Bv1G155840 TRITD1Bv1G022580 TRITD2Av1G004720 TRITD5Av1G255180 TRITD2Av1G165490 TRITD2Bv1G005170 TRITD7Av1G092160 TRITD5Bv1G228850 TRITD4Bv1G205610 TRITD4Av1G020830 TRITD4Bv1G011340 TRITD5Av1G187400 TRITD1Bv1G175960
TRITD5Av1G216250 TRITD2Bv1G089920 TRITD3Bv1G222200 TRITD2Av1G239080 TRITD7Bv1G029680 TRITD2Av1G264160 TRITD4Bv1G090330 TRITD1Av1G150360 TRITD6Av1G008580 TRITD5Bv1G174900 TRITD7Bv1G232630 TRITD5Av1G005380 TRITD6Bv1G202550 TRITD3Av1G264850 TRITD4Av1G205130 TRITD6Bv1G014220 TRITD3Av1G144690 TRITD5Bv1G190570 TRITD2Av1G203710 TRITD1Av1G013580 TRITD2Bv1G232570 TRITD4Bv1G171490 TRITD1Bv1G019650 TRITD2Av1G252990 TRITD5Bv1G150020
TRITD5Bv1G199600 TRITD6Av1G029770 TRITD5Av1G248570 TRITD3Av1G183400 TRITD3Av1G167170 TRITD5Bv1G139650 TRITD5Bv1G174880 TRITD2Av1G278220 TRITD3Bv1G085680 TRITD3Bv1G010080 TRITD5Av1G234090 TRITD7Av1G027350 TRITD3Bv1G022700 TRITD1Av1G191870 TRITD2Bv1G189570 TRITD6Av1G066490 TRITD1Bv1G174910 TRITD3Av1G069090 TRITD1Av1G006830 TRITD7Av1G204200 TRITD5Av1G124480 TRITD3Av1G265300 TRITD2Bv1G147890 TRITD1Bv1G103650 TRITD1Av1G222930
TRITD7Av1G278450 TRITD4Av1G082770 TRITD7Bv1G199470 TRITD4Av1G200800 TRITD2Av1G160930 TRITD5Av1G009570 TRITD7Bv1G161660 TRITD5Bv1G199530 TRITD4Bv1G051070 TRITD3Av1G208400 TRITD2Av1G285390 TRITD5Bv1G091190 TRITD3Av1G264250 TRITD7Bv1G194970 TRITD5Bv1G167110 TRITD4Bv1G029700 TRITD7Bv1G129390 TRITD2Bv1G231150 TRITD1Bv1G005760 TRITD1Av1G186470 TRITD1Av1G157020 TRITD5Av1G185330 TRITD2Bv1G051060 TRITD2Av1G012100 TRITD3Av1G077890
TRITD2Av1G267450 TRITD3Bv1G271990 TRITD7Av1G187470 TRITD3Av1G010700 TRITD4Av1G033290 TRITD7Bv1G223360 TRITD7Av1G111720 TRITD5Av1G197480 TRITD7Av1G001620 TRITD5Av1G226280 TRITD5Av1G184340 TRITD2Bv1G138490 TRITD6Av1G006390 TRITD5Av1G250220 TRITD3Bv1G087040 TRITD3Av1G276940 TRITD7Bv1G001120 TRITD2Bv1G258580 TRITD4Av1G041890 TRITD2Bv1G237060 TRITD4Bv1G136730 TRITD1Av1G205620 TRITD3Bv1G258810 TRITD4Bv1G110450 TRITD6Bv1G011780
TRITD4Bv1G203730 TRITD2Av1G279590 TRITD3Bv1G272410 TRITD7Av1G175690 TRITD5Bv1G004380 TRITD2Bv1G250110 TRITD3Bv1G182610 TRITD3Av1G208350 TRITD5Bv1G199750 TRITD3Bv1G258710 TRITD3Bv1G260210 TRITD2Bv1G224330 TRITD5Av1G159430 TRITD3Bv1G000960 TRITD1Bv1G220530 TRITD1Bv1G138520 TRITD7Bv1G189690 TRITD6Bv1G025120 TRITD5Av1G171460 TRITD6Av1G033460 TRITD1Bv1G220480 TRITD2Av1G261510 TRITD3Bv1G258820 TRITD4Av1G054960 TRITD2Av1G284990
TRITD2Bv1G017930 TRITD1Av1G033050 TRITD4Bv1G016740 TRITD5Av1G171430 TRITD3Av1G001560 TRITD3Bv1G053970 TRITD5Av1G171480 TRITD2Bv1G242190 TRITD2Av1G227250 TRITD5Av1G171300 TRITD3Av1G045860 TRITD3Bv1G256970 TRITD3Av1G204880 TRITD4Av1G195060 TRITD2Av1G244390 TRITD7Av1G054240 TRITD3Av1G265980 TRITD1Av1G106590 TRITD5Bv1G233790 TRITD4Bv1G108000 TRITD3Bv1G272290 TRITD7Av1G018010 TRITD2Av1G246730 TRITD1Bv1G164360 TRITD4Bv1G147250
TRITD2Bv1G005940 TRITD2Bv1G167110 TRITD3Av1G014650 TRITD7Av1G240330 TRITD7Av1G195230 TRITD5Av1G253940 TRITD5Bv1G016600 TRITD2Av1G239940 TRITD7Bv1G204280 TRITD4Av1G178500 TRITD7Bv1G132150 TRITD1Av1G146690 TRITD1Bv1G090410 TRITD2Bv1G043100 TRITD7Bv1G133460 TRITD1Bv1G042460 TRITD4Av1G138850 TRITD3Av1G010740 TRITD4Bv1G149610 TRITD3Bv1G227500 TRITD2Bv1G167150 TRITD3Bv1G027350 TRITD3Av1G010710 TRITD1Av1G205550 TRITD3Av1G166870
TRITD7Av1G218060 TRITD2Av1G273750 TRITD3Av1G251870 TRITD5Bv1G167000 TRITD1Bv1G140910 TRITD2Bv1G249170 TRITD2Av1G267440 TRITD4Av1G154860 TRITD1Av1G178390 TRITD7Av1G246990 TRITD3Bv1G259870 TRITD2Av1G012230 TRITD6Av1G203600 TRITD5Av1G127290 TRITD2Bv1G200720 TRITD5Bv1G045970 TRITD5Av1G248810 TRITD1Bv1G179280 TRITD3Bv1G220670 TRITD3Bv1G237210 TRITD2Bv1G231270 TRITD6Bv1G047750 TRITD2Bv1G064050 TRITD5Av1G171440 TRITD5Av1G203760
TRITD1Av1G059380 TRITD5Bv1G208060 TRITD1Bv1G181570 TRITD5Av1G205730 TRITD3Av1G007130 TRITD2Av1G278230 TRITD7Bv1G167370 TRITD4Bv1G205590 TRITD4Bv1G193670 TRITD7Av1G207860 TRITD3Av1G251970 TRITD3Bv1G173230 TRITD5Av1G017190 TRITD5Bv1G189170 TRITD7Av1G016830 TRITD4Av1G189720 TRITD1Av1G088520 TRITD3Bv1G260270 TRITD5Av1G248760 TRITD5Bv1G007760 TRITD3Bv1G185530 TRITD5Av1G204190 TRITD4Bv1G000670 TRITD3Bv1G259210 TRITD2Av1G267550
TRITD2Av1G199280 TRITD2Bv1G237050 TRITD3Av1G262470 TRITD7Av1G093730 TRITD3Av1G045840 TRITD4Bv1G193500 TRITD2Bv1G188820 TRITD3Bv1G244380 TRITD3Bv1G244360 TRITD5Bv1G091790 TRITD5Av1G150270 TRITD7Av1G051560 TRITD3Av1G237770 TRITD1Av1G101600 TRITD4Av1G261430 TRITD5Av1G203860 TRITD5Av1G185280 TRITD2Bv1G201500 TRITD4Av1G019760 TRITD7Bv1G150490 TRITD4Bv1G141440 TRITD1Av1G190490 TRITD5Av1G229330 TRITD1Bv1G106900 TRITD3Av1G266130
TRITD3Bv1G022990 TRITD6Bv1G011400 TRITD6Bv1G071170 TRITD3Av1G181030 TRITD4Av1G173880 TRITD1Av1G205610 TRITD1Bv1G143670 TRITD7Av1G218300 TRITD2Bv1G224130 TRITD4Bv1G011400 TRITD3Av1G265520 TRITD4Av1G217880 TRITD5Bv1G201770 TRITD6Av1G196650 TRITD7Bv1G056260 TRITD5Bv1G106200 TRITD3Bv1G210170 TRITD6Bv1G014130 TRITD2Av1G028290 TRITD1Bv1G133870 TRITD5Av1G001270 TRITD2Av1G227260 TRITD4Bv1G201660 TRITD7Av1G200090 TRITD6Bv1G011740
TRITD1Bv1G220390 TRITD7Bv1G232540 TRITD5Av1G159830 TRITD2Av1G024940 TRITD3Bv1G174570 TRITD2Bv1G231080 TRITD3Bv1G076180 TRITD7Bv1G073490 TRITD2Av1G203800 TRITD3Av1G208340 TRITD4Av1G209620 TRITD3Av1G252300 TRITD6Bv1G011670 TRITD3Av1G082480 TRITD7Av1G039710 TRITD6Av1G189020 TRITD4Bv1G199760 TRITD7Bv1G167040 TRITD7Av1G218630 TRITD3Bv1G259660 TRITD3Bv1G227510 TRITD6Bv1G000290 TRITD2Av1G037850 TRITD3Av1G055800 TRITD3Bv1G259900
TRITD3Av1G055790 TRITD1Bv1G207440 TRITD6Bv1G198650 TRITD7Bv1G160400 TRITD2Av1G027000 TRITD1Bv1G094190 TRITD1Bv1G194470 TRITD5Av1G182730 TRITD2Bv1G252730 TRITD2Av1G284750 TRITD7Av1G114640 TRITD3Bv1G259680 TRITD4Av1G020790 TRITD1Av1G215570 TRITD7Av1G279410 TRITD6Bv1G037270 TRITD3Bv1G188540 TRITD2Bv1G258480 TRITD2Bv1G032250 TRITD2Av1G289230 TRITD5Bv1G213220 TRITD3Bv1G259240 TRITD6Bv1G042740 TRITD5Bv1G250480 TRITD2Bv1G226740
TRITD4Bv1G205580 TRITD7Av1G171910 TRITD3Av1G263770 TRITD7Bv1G052370 TRITD7Av1G071220 TRITD2Bv1G242340 TRITD7Bv1G087610 TRITD3Av1G203460 TRITD1Av1G154700 TRITD1Bv1G065840 TRITD7Av1G218240 TRITD5Av1G171470 TRITD7Av1G100430 TRITD4Av1G244930 TRITD2Av1G284960 TRITD1Bv1G141600 TRITD6Bv1G011440 TRITD6Bv1G021710 TRITD2Bv1G252540 TRITD4Av1G201820 TRITD7Av1G082320 TRITD6Av1G221200 TRITD3Bv1G081070 TRITD5Bv1G199620 TRITD2Bv1G258360
TRITD4Bv1G005150 TRITD5Bv1G162710 TRITD2Bv1G201640 TRITD5Av1G244830 TRITD1Bv1G120940 TRITD3Bv1G259630 TRITD2Av1G052460 TRITD5Bv1G199790 TRITD2Av1G261370 TRITD5Av1G187650 TRITD3Bv1G258800 TRITD2Av1G282270 TRITD1Bv1G194640 TRITD2Av1G273740 TRITD7Av1G003410 TRITD3Av1G079700 TRITD4Av1G028160 TRITD4Bv1G205660 TRITD3Bv1G005490 TRITD5Av1G244930 TRITD4Bv1G024870 TRITD4Bv1G203750 TRITD1Bv1G158710 TRITD2Bv1G251620 TRITD2Bv1G200760
TRITD3Av1G231510 TRITD2Av1G179380 TRITD7Av1G254420 TRITD3Bv1G259490 TRITD6Bv1G190380 TRITD4Av1G235620 TRITD1Bv1G204630 TRITD6Bv1G202470 TRITD5Bv1G004390 TRITD3Bv1G260380 TRITD5Av1G049320 TRITD2Av1G012240 TRITD1Av1G140170 TRITD5Bv1G106870 TRITD4Bv1G029750 TRITD2Av1G289210 TRITD4Av1G244920 TRITD2Av1G084490 TRITD2Bv1G208580 TRITD7Bv1G146200 TRITD7Av1G001560 TRITD4Av1G067770 TRITD2Bv1G035110 TRITD3Av1G264990 TRITD3Av1G233570
TRITD1Bv1G007300 TRITD5Bv1G238500 TRITD4Av1G129270 TRITD3Av1G264270 TRITD5Bv1G102960 TRITD4Av1G261410 TRITD2Bv1G258550 TRITD2Av1G256430 TRITD1Av1G106600 TRITD2Bv1G214630 TRITD7Bv1G167050 TRITD3Av1G220000 TRITD4Av1G194750 TRITD5Bv1G128230 TRITD2Bv1G242320 TRITD4Av1G173800 TRITD3Bv1G027410 TRITD7Av1G274760 TRITD3Bv1G053900 TRITD3Bv1G164590 TRITD3Av1G196300 TRITD2Av1G216980 TRITD1Bv1G194490 TRITD7Bv1G167090 TRITD4Av1G194740
TRITD2Av1G246770 TRITD6Av1G017610 TRITD7Av1G016820 TRITD3Bv1G060650 TRITD6Bv1G046360 TRITD3Av1G232690 TRITD3Av1G264220 TRITD3Bv1G074950 TRITD3Bv1G145220 TRITD5Bv1G172000 TRITD3Bv1G129570 TRITD2Bv1G036970 TRITD3Av1G265570 TRITD3Bv1G131160 TRITD3Av1G252280 TRITD2Bv1G089890 TRITD6Bv1G202940 TRITD7Av1G106560 TRITD4Av1G195040 TRITD3Bv1G164120 TRITD3Bv1G259730 TRITD3Av1G264970 TRITD3Bv1G134600

EC_4 lyases (79):
CYN, TRITD1Av1G092620, TRITD1Bv1G127570, TRITD1Bv1G194000, TRITD2Av1G001670, TRITD2Av1G018490, TRITD2Av1G018890, TRITD2Av1G021720, TRITD2Av1G038350, TRITD2Av1G055500, TRITD2Av1G055610, TRITD2Av1G082040, TRITD2Av1G264070, TRITD2Bv1G001930, TRITD2Bv1G008580, TRITD2Bv1G016980, TRITD2Bv1G024370, TRITD2Bv1G024530, TRITD2Bv1G028690, TRITD2Bv1G028750, TRITD2Bv1G066690, TRITD2Bv1G066700, TRITD2Bv1G129490, TRITD3Av1G161980, TRITD3Av1G195020,
TRITD3Av1G195430, TRITD3Av1G215820, TRITD3Av1G272580, TRITD3Av1G272630, TRITD3Bv1G140400, TRITD3Bv1G177550, TRITD3Bv1G177610, TRITD3Bv1G201030, TRITD3Bv1G267470, TRITD3Bv1G273440, TRITD4Av1G039780, TRITD4Av1G238170, TRITD4Av1G240740, TRITD4Av1G245370, TRITD4Bv1G042840, TRITD4Bv1G131010, TRITD4Bv1G204850, TRITD4Bv1G208040, TRITD5Av1G005750, TRITD5Av1G006670, TRITD5Av1G006680, TRITD5Av1G069850, TRITD5Av1G139480, TRITD5Av1G139530, TRITD5Av1G139540,
TRITD5Av1G204010, TRITD5Bv1G004610, TRITD5Bv1G005560, TRITD5Bv1G005570, TRITD5Bv1G066260, TRITD5Bv1G084300, TRITD5Bv1G119160, TRITD5Bv1G119360, TRITD5Bv1G119370, TRITD5Bv1G195500, TRITD5Bv1G195520, TRITD5Bv1G199980, TRITD6Av1G048600, TRITD6Av1G165440, TRITD6Av1G194380, TRITD6Bv1G013060, TRITD6Bv1G022630, TRITD6Bv1G022710, TRITD6Bv1G150700, TRITD6Bv1G186530, TRITD7Av1G000650, TRITD7Av1G017080, TRITD7Av1G023970, TRITD7Av1G023990, TRITD7Av1G041160,
TRITD7Av1G041230, TRITD7Av1G205220, TRITD7Bv1G014790, TRITD7Bv1G014860

EC_5 isomerases (25):
TRITD2Av1G032620 TRITD2Av1G168970 TRITD2Av1G187500 TRITD2Av1G215880 TRITD2Bv1G041780 TRITD2Bv1G102950 TRITD2Bv1G140560 TRITD2Bv1G153150 TRITD2Bv1G180050 TRITD3Av1G003450 TRITD3Av1G017740 TRITD3Av1G020230 TRITD3Av1G209900 TRITD3Bv1G001540 TRITD3Bv1G193230 TRITD4Av1G024530 TRITD4Av1G068370 TRITD4Av1G128470 TRITD4Av1G205820 TRITD4Bv1G064890 TRITD4Bv1G107490 TRITD7Av1G226680 TRITD7Av1G249350 TRITD7Bv1G171550 TRITD7Bv1G198060

EC_6 ligases (17):
TRITD1Av1G026200, TRITD1Av1G191780, TRITD1Bv1G035330, TRITD3Av1G158020, TRITD3Bv1G138430, TRITD4Bv1G017270, TRITD4Bv1G017280, TRITD4Bv1G061200, TRITD4Bv1G145460, TRITD5Av1G112560, TRITD5Av1G210050, TRITD5Av1G229030, TRITD5Bv1G093270, TRITD5Bv1G206700, TRITD6Av1G185050, TRITD6Bv1G117820, TRITD7Bv1G003760

MapMan bin: Enzyme classification
Identifier: 50
Child terms with annotated genes: Enzyme classification > EC_1 oxidoreductases (1376); Enzyme classification > EC_2 transferases (2096); Enzyme classification > EC_3 hydrolases (523); Enzyme classification > EC_4 lyases (79); Enzyme classification > EC_5 isomerases (25); Enzyme classification > EC_6 ligases (17)
